Cofactor and Prosthetic Group Biosynthesis in Brachybacterium massiliense mt5
Subsystem of EMBL GEMs Brachybacterium massiliense mt5, a genome-scale metabolic model of Brachybacterium massiliense mt5. It holds 105 reactions and 90 genes.
The model file names no subsystems; reactions are grouped by the subsystem or pathway that their identifiers have in BiGG, VMH, KEGG or MetaCyc, so a group may be only a fragment of its pathway.

- Chorismate + L-Glutamine -> 4-amino-4-deoxychorismate + L-Glutamate in the cytosol. 4-amino-4-deoxychorismate synthase (EC 2.6.1.85), encoded by WP_087486438.1.
- 4-amino-4-deoxychorismate -> 4-Aminobenzoate + H+ + Pyruvate in the cytosol. 4-aminobenzoate synthase (EC 4.1.3.38), encoded by WP_087483849.1 or WP_087486438.1.
- Glyceraldehyde 3-phosphate + H+ + Pyruvate -> CO2 + 1-deoxy-D-xylulose 5-phosphate in the cytosol. 1-deoxy-D-xylulose 5-phosphate synthase (EC 2.2.1.7), encoded by WP_087486330.1.
- 1-deoxy-D-xylulose 5-phosphate + H+ + NADPH -> 2-C-methyl-D-erythritol 4-phosphate + NADP+ in the cytosol. 1-deoxy-D-xylulose reductoisomerase (EC 1.1.1.267), encoded by WP_087484423.1.
- 2-C-methyl-D-erythritol 4-phosphate + CTP + H+ -> 4-(cytidine 5'-diphospho)-2-C-methyl-D-erythritol + Diphosphate in the cytosol. 2-C-methyl-D-erythritol 4-phosphate cytidylyltransferase (EC 2.7.7.60), encoded by WP_087484510.1 or WP_087484948.1.
- 4-(cytidine 5'-diphospho)-2-C-methyl-D-erythritol + ATP -> 2-phospho-4-(cytidine 5'-diphospho)-2-C-methyl-D-erythritol + ADP + H+ in the cytosol. 4-(cytidine 5'-diphospho)-2-C-methyl-D-erythritol kinase (EC 2.7.1.148), encoded by WP_087483386.1.
- 2-phospho-4-(cytidine 5'-diphospho)-2-C-methyl-D-erythritol -> 2-C-methyl-D-erythritol 2,4-cyclodiphosphate + CMP in the cytosol. 2-C-methyl-D-erythritol 2,4-cyclodiphosphate synthase (EC 4.6.1.12), encoded by WP_087484513.1.
- 2-C-methyl-D-erythritol 2,4-cyclodiphosphate + NADH -> 1-hydroxy-2-methyl-2-(E)-butenyl 4-diphosphate + H2O + NAD+ in the cytosol. 2C-methyl-D-erythritol 2,4 cyclodiphosphate dehydratase, encoded by WP_087484422.1.
- H+ + 1-hydroxy-2-methyl-2-(E)-butenyl 4-diphosphate + NADH -> Dimethylallyl diphosphate + H2O + NAD+ in the cytosol. 1-hydroxy-2-methyl-2-(E)-butenyl 4-diphosphate reductase (dmpp) (EC 1.17.1.2), encoded by WP_087484187.1 or WP_087485111.1.
- Dimethylallyl diphosphate + Isopentenyl diphosphate -> Geranyl diphosphate + Diphosphate in the cytosol. Dimethylallyltranstransferase (EC 2.5.1.1), encoded by WP_087483889.1 or WP_087485050.1.
- Geranyl diphosphate + Isopentenyl diphosphate -> Farnesyl diphosphate + Diphosphate in the cytosol. Geranyltranstransferase (EC 2.5.1.10), encoded by WP_087483889.1 or WP_087484179.1.
- Farnesyl diphosphate + 5 Isopentenyl diphosphate -> All-trans-Octaprenyl diphosphate + 5 Diphosphate in the cytosol. Octaprenyl pyrophosphate synthase (EC 2.5.1.90), encoded by WP_087483423.1 or WP_087485050.1.
- 1,4-Dihydroxy-2-naphthoate + All-trans-Octaprenyl diphosphate -> 2-Demethylmenaquinone 8 + CO2 + H+ + Diphosphate in the cytosol. 1,4-dihydroxy-2-naphthoate octaprenyltransferase, encoded by WP_087484077.1.
- 2-Demethylmenaquinone 8 + S-Adenosyl-L-methionine -> S-Adenosyl-L-homocysteine + H+ + Menaquinone 8 in the cytosol. S-adenosylmethione:2-demethylmenaquinone methyltransferase, encoded by WP_087486058.1.
- Isopentenyl diphosphate <-> Dimethylallyl diphosphate in the cytosol. Isopentenyl-diphosphate D-isomerase (EC 5.3.3.2), encoded by WP_087483890.1.
- H+ + 1-hydroxy-2-methyl-2-(E)-butenyl 4-diphosphate + NADH -> H2O + Isopentenyl diphosphate + NAD+ in the cytosol. 1-hydroxy-2-methyl-2-(E)-butenyl 4-diphosphate reductase (ipdp) (EC 1.17.1.2), encoded by WP_087484187.1 or WP_087485111.1.
- 1-deoxy-D-xylulose 5-phosphate + NAD+ + O-Phospho-4-hydroxy-L-threonine -> CO2 + H+ + 2 H2O + NADH + Pyridoxine 5'-phosphate + Phosphate in the cytosol. Pyridoxine 5'-phosphate synthase, no gene assigned.
- O2 + Pyridoxine 5'-phosphate -> Hydrogen peroxide + Pyridoxal 5'-phosphate in the cytosol. Pyridoxine 5'-phosphate oxidase (EC 1.4.3.5), encoded by WP_087485925.1 or WP_087486029.1.
- D-Alanine + Pyridoxal 5'-phosphate -> Pyridoxamine 5'-phosphate + Pyruvate in the cytosol. D-alanine transaminase, no gene assigned.
- H2O + Pyridoxamine 5'-phosphate -> Phosphate + Pyridoxamine in the cytosol. Hypothetical enyme (EC 3.1.3.74), encoded by WP_087485112.1.
- H2O + O2 + Pyridoxamine 5'-phosphate -> Hydrogen peroxide + Ammonium + Pyridoxal 5'-phosphate in the cytosol. Pyridoxamine 5'-phosphate oxidase (EC 1.4.3.5), encoded by WP_087485925.1 or WP_087486029.1.
- L-Alanine + Pyridoxal 5'-phosphate -> Pyridoxamine 5'-phosphate + Pyruvate in the cytosol. Alanine transaminase, no gene assigned.
- H2O + Pyridoxal 5'-phosphate -> Phosphate + Pyridoxal in the cytosol. Pyridoxal 5-phosphate phosphatase (EC 3.1.3.74), encoded by WP_087484969.1 or WP_087485112.1.
- ATP + Pyridoxal -> ADP + H+ + Pyridoxal 5'-phosphate in the cytosol. Pyridoxal kinase (EC 2.7.1.35), no gene assigned.
- H2O + Pyridoxine 5'-phosphate -> Phosphate + Pyridoxine in the cytosol. Pyridoxine 5-phosphate phosphatase (EC 3.1.3.74), encoded by WP_087484969.1 or WP_087485112.1.
- ATP + L-Cysteine + 1-deoxy-D-xylulose 5-phosphate + L-Tyrosine -> 4-Methyl-5-(2-phosphoethyl)-thiazole + L-Alanine + AMP + CO2 + H+ + H2O + Diphosphate + 4-Hydroxy-benzyl alcohol in the cytosol. Thiazole phosphate synthesis, no gene assigned.
- 2-Methyl-4-amino-5-hydroxymethylpyrimidine diphosphate + 4-Methyl-5-(2-phosphoethyl)-thiazole + H+ -> Diphosphate + Thiamin monophosphate in the cytosol. Thiamine-phosphate diphosphorylase (EC 2.5.1.3), encoded by WP_087483240.1 or WP_087483243.1.
- ATP + Thiamin monophosphate -> ADP + Thiamine diphosphate in the cytosol. Thiamine-phosphate kinase (EC 2.7.4.16), encoded by WP_087486372.1.
- 2-Oxoglutarate + H+ + Thiamine diphosphate -> CO2 + Succinate semialdehyde-thiamin diphosphate anion in the cytosol. 2-oxoglutarate decarboxylase (EC 4.1.1.71), encoded by WP_087484082.1.
- Isochorismate + Succinate semialdehyde-thiamin diphosphate anion -> 2-Succinyl-6-hydroxy-2,4-cyclohexadiene-1-carboxylate + Pyruvate + Thiamine diphosphate in the cytosol. 2-succinyl-6-hydroxy-2,4-cyclohexadiene 1-carboxylate synthase, encoded by WP_087484082.1.
- 2-Succinyl-6-hydroxy-2,4-cyclohexadiene-1-carboxylate -> H2O + O-Succinylbenzoate in the cytosol. O-succinylbenzoate-CoA synthase (EC 4.2.1.113), encoded by WP_087484081.1.
- ATP + CoA + O-Succinylbenzoate -> AMP + Diphosphate + O-Succinylbenzoyl-CoA in the cytosol. O-succinylbenzoate-CoA ligase (EC 6.2.1.26), encoded by WP_087484078.1 or WP_087486360.1.
- O-Succinylbenzoyl-CoA -> CoA + 1,4-Dihydroxy-2-naphthoate in the cytosol. Naphthoate synthase (EC 4.1.3.36), encoded by WP_087484079.1.
- H2O + Thiamine diphosphate -> H+ + Phosphate + Thiamin monophosphate in the cytosol. Thiamin pyrophosphatase (EC 3.6.1.15), encoded by WP_087486340.1.
- 2 H2O + Thiamine diphosphate -> H+ + 2 Phosphate + Thiamin in the cytosol. Acidphosphatase (EC 3.1.3.2), no gene assigned.
- ATP + Dihydropteroate + L-Glutamate -> ADP + 7,8-Dihydrofolate + H+ + Phosphate in the cytosol. Dihydrofolate synthase (EC 6.3.2.17), encoded by WP_087484457.1.
- 7,8-Dihydrofolate + H+ + NADPH <-> NADP+ + 5,6,7,8-Tetrahydrofolate in the cytosol. Dihydrofolate reductase (EC 1.5.1.3), encoded by WP_087486419.1.
- ATP + L-Glutamate + TRNA (Glu) -> AMP + L-Glutamyl-tRNA(Glu) + Diphosphate in the cytosol. Glutamyl-tRNA synthetase (EC 6.1.1.24), encoded by WP_087483733.1.
- L-Glutamyl-tRNA(Glu) + H+ + NADPH -> L-Glutamate 1-semialdehyde + NADP+ + TRNA (Glu) in the cytosol. Glutamyl-tRNA reductase (EC 1.2.1.70), encoded by WP_087485706.1.
- L-Glutamate 1-semialdehyde <-> 5-Amino-4-oxopentanoate in the cytosol. Glutamate-1-semialdehyde aminotransferase (EC 5.4.3.8), encoded by WP_087485714.1.
- 2 5-Amino-4-oxopentanoate -> H+ + 2 H2O + Porphobilinogen in the cytosol. Porphobilinogen synthase (EC 4.2.1.24), encoded by WP_087485713.1.
- H2O + 4 Porphobilinogen -> Hydroxymethylbilane + 4 Ammonium in the cytosol. Hydroxymethylbilane synthase (EC 4.3.1.8), encoded by WP_087485711.1.
- Hydroxymethylbilane -> H2O + Uroporphyrinogen III in the cytosol. Uroporphyrinogen-III synthase (EC 4.2.1.75), encoded by WP_087485712.1.
- 2 S-Adenosyl-L-methionine + Uroporphyrinogen III -> 2 S-Adenosyl-L-homocysteine + Dihydrosirohydrochlorin + H+ in the cytosol. Uroporphyrinogen methyltransferase (EC 2.1.1.107), encoded by WP_087486457.1.
- Dihydrosirohydrochlorin + NAD+ -> H+ + NADH + Sirohydrochlorin in the cytosol. Sirohydrochlorin dehydrogenase (NAD) (EC 1.3.1.76), encoded by WP_087486457.1.
- Fe2+ + Sirohydrochlorin -> 3 H+ + Siroheme in the cytosol. Sirohydrochlorin ferrochelatase (EC 4.99.1.4), encoded by WP_087486457.1.
- Dihydrosirohydrochlorin + NAD+ -> H+ + NADH + Sirohydrochlorin 2 in the cytosol. SHCHD3, encoded by WP_087486457.1.
- 4 H+ + Uroporphyrinogen III -> 4 CO2 + Coproporphyrinogen III in the cytosol. Uroporphyrinogen decarboxylase (uroporphyrinogen III) (EC 4.1.1.37), encoded by WP_087485707.1.
- Coproporphyrinogen III + 2 H+ + O2 -> 2 CO2 + 2 H2O + Protoporphyrinogen IX in the cytosol. Coproporphyrinogen oxidase (O2 required) (EC 1.3.3.3), encoded by WP_087485313.1.
- 1.5 O2 + Protoporphyrinogen IX -> 3 H2O + Protoporphyrin in the cytosol. Protoporphyrinogen oxidase (aerobic) (EC 1.3.3.4), encoded by WP_087485708.1 or WP_087486193.1.
- Fe2+ + Protoporphyrin -> 2 H+ + Protoheme in the cytosol. Ferrochelatase (EC 4.99.1.1), encoded by WP_087485710.1.
- 3 Fumarate + Protoporphyrinogen IX -> Protoporphyrin + 3 Succinate in the cytosol. Protoporphyrinogen oxidase (anaerobic) (EC 1.3.3.4), encoded by WP_087486193.1.
- L-Glutamate + 2-Oxo-3-hydroxy-4-phosphobutanoate <-> 2-Oxoglutarate + O-Phospho-4-hydroxy-L-threonine in the cytosol. O-Phospho-4-hydroxy-L-threonine:2-oxoglutarate aminotransferase (EC 2.6.1.52), encoded by WP_087483403.1.
- H2O + O-Phospho-4-hydroxy-L-threonine -> 4-Hydroxy-L-threonine + Phosphate in the cytosol. 4-Hydroxy-L-threonine synthase (EC 4.2.3.1), encoded by WP_087485497.1.
- 4-Hydroxy-L-threonine + ATP -> ADP + H+ + O-Phospho-4-hydroxy-L-threonine in the cytosol. 4-Hydroxy-L-threonine kinase (EC 2.7.1), no gene assigned.
- 2-Demethylmenaquinol 8 + S-Adenosyl-L-methionine -> S-Adenosyl-L-homocysteine + H+ + Menaquinol 8 in the cytosol. S-adenosylmethione:2-demthylmenaquinole methyltransferase (menaquinone 8) (EC 2.1.1.163), encoded by WP_087486058.1.
- 5-amino-1-(5-phospho-D-ribosyl)imidazole + H2O -> 4-Amino-2-methyl-5-phosphomethylpyrimidine + 2 Formate + 4 H+ in the cytosol. 4-amino-2-methyl-5-phosphomethylpyrimidine synthetase, encoded by WP_087484836.1.
- 4-Amino-2-methyl-5-phosphomethylpyrimidine + ATP -> 2-Methyl-4-amino-5-hydroxymethylpyrimidine diphosphate + ADP in the cytosol. Phosphomethylpyrimidine kinase (EC 2.7.4.7), encoded by WP_087483240.1 or WP_087486010.1.
- 2-Methyl-4-amino-5-hydroxymethylpyrimidine diphosphate + H2O -> 4-Amino-2-methyl-5-phosphomethylpyrimidine + H+ + Phosphate in the cytosol. 2-Methyl-4-amino-5-hydroxymethylpyrimidine diphosphatase, encoded by WP_087486340.1.
- 5-amino-1-(5-phospho-D-ribosyl)imidazole + H2O + NAD+ -> 4-Amino-2-methyl-5-phosphomethylpyrimidine + 2 Formate + 3 H+ + NADH in the cytosol. 4-amino-2-methyl-5-phosphomethylpyrimidine synthetase, encoded by WP_087484836.1.
- L-Aspartate + H+ -> Beta-Alanine + CO2 in the cytosol. Aspartate 1-decarboxylase (EC 4.1.1.15), encoded by WP_087483416.1 or WP_087483793.1.
- Beta-Alanine + ATP + (R)-Pantoate -> AMP + H+ + (R)-Pantothenate + Diphosphate in the cytosol. Pantothenate synthase (EC 6.3.2.1), encoded by WP_087483352.1.
- ATP + (R)-Pantothenate -> D-4'-Phosphopantothenate + ADP + H+ in the cytosol. Pantothenate kinase (EC 2.7.1.33), encoded by WP_087484167.1.
- D-4'-Phosphopantothenate + CTP + L-Cysteine -> N-((R)-4-Phosphopantothenoyl)-L-cysteine + CMP + H+ + Diphosphate in the cytosol. Phosphopantothenate-cysteine ligase (EC 6.3.2.5), encoded by WP_087485096.1.
- N-((R)-4-Phosphopantothenoyl)-L-cysteine + H+ -> CO2 + Pantetheine 4'-phosphate in the cytosol. Phosphopantothenoylcysteine decarboxylase (EC 4.1.1.36), encoded by WP_087485096.1.
- ATP + H+ + Pantetheine 4'-phosphate -> Dephospho-CoA + Diphosphate in the cytosol. Pantetheine-phosphate adenylyltransferase (EC 2.7.7.3), encoded by WP_087485410.1.
- ATP + Dephospho-CoA -> ADP + CoA + H+ in the cytosol. Dephospho-CoA kinase (EC 2.7.1.24), encoded by WP_087485117.1.
- D-Ribulose 5-phosphate -> 3,4-dihydroxy-2-butanone 4-phosphate + Formate + H+ in the cytosol. 3,4-Dihydroxy-2-butanone-4-phosphate synthase (EC 4.1.99.12), encoded by WP_087486172.1.
- 4-(1-D-Ribitylamino)-5-aminouracil + 3,4-dihydroxy-2-butanone 4-phosphate -> 6,7-Dimethyl-8-(1-D-ribityl)lumazine + 2 H2O + Phosphate in the cytosol. Riboflavin synthase (EC 2.5.1.78), encoded by WP_087486171.1 and WP_087486173.1.
- 2 6,7-Dimethyl-8-(1-D-ribityl)lumazine -> 4-(1-D-Ribitylamino)-5-aminouracil + Riboflavin in the cytosol. Riboflavin synthase (EC 2.5.1.9), encoded by WP_087486171.1 or (WP_087486171.1 and WP_087486173.1).
- ATP + Riboflavin -> ADP + FMN + H+ in the cytosol. Riboflavin kinase (EC 2.7.1.26), encoded by WP_087484410.1.
- ATP + FMN + H+ -> FAD + Diphosphate in the cytosol. FMN adenylyltransferase (EC 2.7.7.2), encoded by WP_087484410.1.
- FMN + H+ + NADH -> Reduced FMN + NAD+ in the cytosol. FMN reductase (EC 1.5.1.42), encoded by WP_087483329.1 or WP_087485306.1 or WP_087485937.1.
- FMN + H+ + NADPH -> Reduced FMN + NADP+ in the cytosol. FMN reductase (EC 1.5.1.39), encoded by WP_087485306.1 or WP_087485937.1.
- D-Erythrose 4-phosphate + H2O + NAD+ <-> 4-Phospho-D-erythronate + 2 H+ + NADH in the cytosol. Erythrose 4-phosphate dehydrogenase (EC 1.2.1.72), no gene assigned.
- 4-Phospho-D-erythronate + NAD+ <-> H+ + NADH + 2-Oxo-3-hydroxy-4-phosphobutanoate in the cytosol. Erythronate 4-phosphate (4per) dehydrogenase (EC 1.1.1.290), no gene assigned.
- FAD + H+ + NADH -> FADH2 + NAD+ in the cytosol. FAD reductase (EC 1.5.1.45), encoded by WP_087483242.1.
- Oxidized glutathione + H+ + NADPH <-> 2 Reduced glutathione + NADP+ in the cytosol. Glutathione oxidoreductase (EC 1.8.1.7), encoded by WP_087484517.1.
- GTP + H2O -> 2-Amino-4-hydroxy-6-(erythro-1,2,3-trihydroxypropyl)dihydropteridine triphosphate + Formate + H+ in the cytosol. GTP cyclohydrolase I (EC 3.5.4.16), encoded by WP_087483346.1.
- 2-Amino-4-hydroxy-6-(erythro-1,2,3-trihydroxypropyl)dihydropteridine triphosphate + H2O -> Dihydroneopterin monophosphate + H+ + Diphosphate in the cytosol. Dihydroneopterin triphosphate pyrophosphatase (EC 3.6.1.67), encoded by WP_087484056.1 or WP_087485006.1 or WP_087485349.1 or WP_087486260.1 or WP_087486340.1.
- Dihydroneopterin monophosphate + H2O -> Dihydroneopterin + Phosphate in the cytosol. Dihydroneopterin monophosphate dephosphorylase (EC 3.6.1.-), encoded by WP_087484056.1 or WP_087484791.1 or WP_087485349.1.
- GTP + 3 H2O -> 2,5-Diamino-6-(ribosylamino)-4-(3H)-pyrimidinone 5'-phosphate + Formate + 2 H+ + Diphosphate in the cytosol. GTP cyclohydrolase II (25drapp) (EC 3.5.4.25), encoded by WP_087486172.1.
- 2,5-Diamino-6-(ribosylamino)-4-(3H)-pyrimidinone 5'-phosphate + H+ + H2O -> 5-Amino-6-(5'-phosphoribosylamino)uracil + Ammonium in the cytosol. Diaminohydroxyphosphoribosylaminopryrimidine deaminase (25drapp) (EC 3.5.4.26), encoded by WP_087486170.1.
- 5-Amino-6-(5'-phosphoribosylamino)uracil + H+ + NADPH -> 5-Amino-6-(5'-phosphoribitylamino)uracil + NADP+ in the cytosol. 5-amino-6-(5-phosphoribosylamino)uracil reductase (EC 1.1.1.193), encoded by WP_087484241.1 or WP_087486170.1.
- 5-Amino-6-(5'-phosphoribitylamino)uracil + H2O -> 4-(1-D-Ribitylamino)-5-aminouracil + Phosphate in the cytosol. Pyrimidine phosphatase (EC 3.1.3.-), no gene assigned.
- ATP + GTP -> AMP + Guanosine 3'-diphosphate 5'-triphosphate + H+ in the cytosol. GTP diphosphokinase (EC 2.7.6.5), encoded by WP_087483667.1 or WP_087485025.1.
- Guanosine 3'-diphosphate 5'-triphosphate + H2O -> GTP + Diphosphate in the cytosol. Guanosine 3'-diphosphate 5'-triphosphate 3'-diphosphatase (EC 3.1.7.2), encoded by WP_087483421.1.
- Guanosine 3'-diphosphate 5'-triphosphate + H2O -> H+ + Phosphate + Guanosine 3',5'-bis(diphosphate) in the cytosol. Guanosine-5'-triphosphate,3'-diphosphate diphosphatase (EC 3.6.1.40), encoded by WP_087483398.1.
- H2O + Guanosine 3',5'-bis(diphosphate) -> GDP + Diphosphate in the cytosol. Guanosine-3',5'-bis(diphosphate) 3'-diphosphatase (EC 3.1.7.2), encoded by WP_087483421.1.
- 4-Methyl-5-(2-hydroxyethyl)-thiazole + ATP -> 4-Methyl-5-(2-phosphoethyl)-thiazole + ADP + H+ in the cytosol. Hydroxyethylthiazole kinase (EC 2.7.1.50), encoded by WP_087483242.1.
- 4-Amino-5-hydroxymethyl-2-methylpyrimidine + ATP -> 4-Amino-2-methyl-5-phosphomethylpyrimidine + ADP + H+ in the cytosol. Hydroxymethylpyrimidine kinase (ATP) (EC 2.7.1.49), encoded by WP_087483240.1 or WP_087486010.1.
- Chorismate <-> Isochorismate in the cytosol. Isochorismate synthase (EC 5.4.4.2), encoded by WP_087484084.1.
- H2O + Isochorismate -> 2,3-Dihydro-2,3-dihydroxybenzoate + Pyruvate in the cytosol. Isochorismatase (EC 3.3.2.1), encoded by WP_087483662.1.
- 2,3-Dihydro-2,3-dihydroxybenzoate + NAD+ <-> 2,3-Dihydroxybenzoate + H+ + NADH in the cytosol. 2,3-dihydro-2,3-dihydroxybenzoate dehydrogenase (EC 1.3.1.28), encoded by WP_087484883.1 or WP_087485621.1 or WP_087486183.1.
- 2,3-Dihydroxybenzoate + ATP + H+ -> (2,3-Dihydroxybenzoyl)adenylate + Diphosphate in the cytosol. 2,3-dihydroxybenzoate adenylate synthase (EC 2.7.7.58), no gene assigned.
- 3 (2,3-Dihydroxybenzoyl)adenylate + 3 L-seryl-AMP -> 6 AMP + Enterochelin + 9 H+ in the cytosol. Enterochelin synthase, no gene assigned.
- 3-Methyl-2-oxobutanoate + H2O + 5,10-Methylenetetrahydrofolate -> 2-Dehydropantoate + 5,6,7,8-Tetrahydrofolate in the cytosol. 3-methyl-2-oxobutanoate hydroxymethyltransferase (EC 2.1.2.11), encoded by WP_087485264.1.
- 2-Dehydropantoate + H+ + NADPH -> NADP+ + (R)-Pantoate in the cytosol. 2-dehydropantoate 2-reductase (EC 1.1.1.169), encoded by WP_087485448.1.
- H2O + NAD+ -> AMP + 2 H+ + NMN in the cytosol. NAD diphosphatase (EC 3.6.1.9), encoded by WP_087483230.1 or WP_087485460.1.
- ATP + H+ + NMN -> NAD+ + Diphosphate in the cytosol. Nicotinamide-nucleotide adenylyltransferase (EC 2.7.7.18), no gene assigned.
- H2O + NMN -> H+ + Nicotinamide + Alpha-D-Ribose 5-phosphate in the cytosol. NMN nucleosidase (EC 3.2.2.14), no gene assigned.
- H2O + Nicotinamide -> Nicotinate + Ammonium in the cytosol. Nicotinamidase (EC 3.5.1.19), encoded by WP_087483662.1 or WP_087484974.1.
- ATP + NAD+ -> ADP + H+ + NADP+ in the cytosol. NAD kinase (EC 2.7.1.23), encoded by WP_087484999.1.
- ATP + N Ribosylnicotinamide C11H15N2O5 -> ADP + H+ + NMN in the cytosol. Ribosylnicotinamide kinase (EC 2.7.1.22), encoded by WP_087486275.1.
- ATP + H+ + L-Serine <-> Diphosphate + L-seryl-AMP in the cytosol. (L-seryl)adenylate synthase, encoded by WP_087484864.1.

Genes: WP_087486340.1, WP_087485497.1, WP_087483849.1, WP_087486438.1, WP_087486058.1, WP_087484836.1, WP_087484241.1, WP_087486170.1, WP_087483416.1, WP_087483793.1, WP_087483386.1, WP_087485313.1, WP_087486172.1, WP_087484883.1, WP_087485621.1, WP_087486183.1, WP_087486419.1, WP_087484457.1, WP_087484077.1, WP_087483889.1, WP_087485050.1, WP_087484187.1, WP_087485111.1, WP_087484056.1, WP_087484791.1, WP_087485349.1, WP_087485006.1, WP_087486260.1, WP_087485117.1, WP_087485448.1, WP_087484423.1, WP_087486330.1, WP_087483242.1, WP_087485710.1, WP_087484410.1, WP_087483329.1, WP_087485306.1, WP_087485937.1, WP_087485714.1, WP_087483421.1, WP_087485706.1, WP_087483733.1, WP_087484179.1, WP_087484517.1, WP_087483346.1, WP_087483398.1, WP_087483667.1, WP_087485025.1, WP_087485711.1, WP_087483240.1, WP_087486010.1, WP_087485112.1, WP_087484084.1, WP_087483662.1, WP_087483890.1, WP_087484422.1, WP_087484513.1, WP_087484510.1, WP_087484948.1, WP_087485264.1, WP_087483230.1, WP_087485460.1, WP_087484999.1, WP_087484974.1, WP_087484079.1, WP_087483423.1, WP_087483403.1, WP_087484082.1, WP_087483352.1, WP_087485925.1, WP_087486029.1, WP_087484969.1, WP_087484167.1, WP_087485713.1, WP_087485096.1, WP_087485708.1, WP_087486193.1, WP_087485410.1, WP_087486171.1, WP_087486173.1, WP_087486275.1, WP_087484864.1, WP_087486457.1, WP_087484078.1, WP_087486360.1, WP_087484081.1, WP_087486372.1, WP_087483243.1, WP_087485712.1, WP_087485707.1